Riboflavin metabolism in Treponema pectinovorum
Subsystem of 164.5 (emmamglass/ProbioticsAndWomensHealth), a genome-scale metabolic model of Treponema pectinovorum. It holds 10 reactions and 8 genes.
The model file names no subsystems; reactions are grouped by the subsystem or pathway that their identifiers have in BiGG, VMH, KEGG or MetaCyc, so a group may be only a fragment of its pathway.
Gene identifiers with a prefix, such as tsu:Tresu_1132, appear to be sequence matches in KEGG and can belong to other species.

1. 3,4-Dihydroxy-2-butanone 4-phosphate synthase, EC 4.1.99.12
   D-Ribulose5-phosphate -> Formate + 3-4-dihydroxy-2-butanone4-phosphate + H+  (cytosol)
   Genes: tsu:Tresu_1132

2. 5-amino-6-(D-ribitylamino)uracil butanedionetransferase, EC 2.5.1.78
   4--1-D-Ribitylamino-5-aminouracil + 3-4-dihydroxy-2-butanone4-phosphate -> 2 H2O + Phosphate + H+ + 6-7-Dimethyl-8--1-D-ribityllumazine  (cytosol)
   Genes: tsu:Tresu_1133

3. 6,7-Dimethyl-8-(1-D-ribityl)lumazine:6,7-dimethyl-8-(1-D-ribityl), EC 2.5.1.9
   2 6-7-Dimethyl-8--1-D-ribityllumazine + H+ -> Riboflavin + 4--1-D-Ribitylamino-5-aminouracil  (cytosol)
   Genes: tsu:Tresu_1131

4. ATP:riboflavin 5'-phosphotransferase, EC 2.7.1.26
   ATP + Riboflavin <-> ADP + FMN  (cytosol)
   Genes: tbe:Trebr_1967

5. ATP:FMN adenylyltransferase, EC 2.7.7.2
   ATP + FMN -> PPi + FAD  (cytosol)
   Genes: tbe:Trebr_1967 or barc:AOA65_2398

6. Fmn Hydrolase, EC 3.1.3.-, 3.1.3.102, 3.1.3.2
   H2O + FMN -> Phosphate + H+ + Riboflavin  (cytosol)
   Genes: erm:EYR00_04730

7. GTP 7,8-8,9-dihydrolase (diphosphate-forming), EC 3.5.4.25
   3 H2O + GTP -> 2,5-Diamino-6-(5'-phosphoribosylamino)-4-pyrimidineone + PPi + Formate + 3 H+  (cytosol)
   Genes: tsu:Tresu_1132

8. 2,5-Diamino-6-hydroxy-4-(5-phosphoribosylamino)-pyrimidine 2-aminohydrolase, EC 3.5.4.26
   H2O + H+ + 2,5-Diamino-6-(5'-phosphoribosylamino)-4-pyrimidineone -> 5-Amino-6--5-phosphoribosylaminouracil + NH3  (cytosol)
   Genes: tsu:Tresu_1130

9. 5-Amino-6-(5-Phosphoribitylamino)Uracil:Nadp+ 1'-Oxidoreductase, EC 1.1.1.193
   NADP + 5-Amino-6--5-phosphoribitylaminouracil <-> NADPH + H+ + 5-Amino-6--5-phosphoribosylaminouracil  (cytosol)
   Genes: tsu:Tresu_1130

10. 5-amino-6-(5-phosphoribitylamino)uracil phosphatase, EC 3.1.3.-, 3.1.3.104
   5-Amino-6--5-phosphoribitylaminouracil + H2O -> Phosphate + 4--1-D-Ribitylamino-5-aminouracil  (cytosol)
   Genes: paen:P40081_31730 or erm:EYR00_04730

Genes: tsu:Tresu_1131, tsu:Tresu_1132, tbe:Trebr_1967, barc:AOA65_2398, paen:P40081_31730, erm:EYR00_04730, tsu:Tresu_1130, tsu:Tresu_1133